One subsystem of KBase model GCF_000300075.1, a genome-scale metabolic model of Candidatus Portiera aleyrodidarum BT-B-HRs: 10 reactions.
The model file names no subsystems; reactions are grouped by the subsystem or pathway that their identifiers have in BiGG, VMH, KEGG or MetaCyc, so a group may be only a fragment of its pathway.

1. 1-Deoxy-D-xylulose-5-phosphate isomeroreductase, EC 1.1.1.267
   NADPH + H+ + 1-deoxy-D-xylulose5-phosphate => NADP + 2-C-methyl-D-erythritol4-phosphate  (cytosol)

2. CTP: 2-C-Methyl-D-erythritol 4-phosphate cytidylyltransferase, EC 2.7.7.60
   CTP + 2-C-methyl-D-erythritol4-phosphate => PPi + 4--cytidine5-diphospho-2-C-methyl-D-erythritol  (cytosol)

3. ATP:4-(Cytidine 5'-diphospho)-2-C-methyl-D-erythritol 2-phosphotransferase, EC 2.7.1.148
   ATP + 4--cytidine5-diphospho-2-C-methyl-D-erythritol => ADP + H+ + 2-phospho-4--cytidine5-diphospho-2-C-methyl-D-erythritol  (cytosol)

4. 2-Phospho-4-(cytidine 5'-diphospho)-2-C-methyl-D-erythritol CMP-lyase (cyclizing), EC 4.6.1.12
   2-phospho-4--cytidine5-diphospho-2-C-methyl-D-erythritol => CMP + 2-C-methyl-D-erythritol2-4-cyclodiphosphate  (cytosol)

5. dimethyallyl diphosphate:NADP+ oxidoreductase, EC 1.17.1.2
   NADPH + H+ + 1-Hydroxy-2-methyl-2-butenyl 4-diphosphate => H2O + NADP + DMAPP  (cytosol)

6. Dimethylallyl-diphosphate:isopentenyl-diphosphate, EC 2.5.1.1
   Isopentenyldiphosphate + DMAPP => PPi + H+ + Geranyldiphosphate  (cytosol)

7. Geranyl-diphosphate:isopentenyl-diphosphate geranyltrans-transferase, EC 2.5.1.10
   Isopentenyldiphosphate + Geranyldiphosphate => PPi + H+ + Farnesyldiphosphate  (cytosol)

8. Undecaprenyl diphosphate synthase, EC 2.5.1.31
   8 Isopentenyldiphosphate + Farnesyldiphosphate => 8 PPi + 8 H+ + Bactoprenyl diphosphate  (cytosol)

9. (2E,6E)-farnesyl-diphosphate:isopentenyl-diphosphate farnesyltranstransferase (adding 3 isopentenyl units), EC 2.5.1.83
   3 Isopentenyldiphosphate + Farnesyldiphosphate => 3 PPi + 3 H+ + all-trans-Hexaprenyl diphosphate  (cytosol)

10. isopentenyl-diphosphate:NAD+ oxidoreductase, EC 1.17.1.2
   NADH + H+ + 1-Hydroxy-2-methyl-2-butenyl 4-diphosphate => H2O + NAD + Isopentenyldiphosphate  (cytosol)

Subsystem: Terpenoid backbone biosynthesis